Pathway: Aminobenzoate degradation - Methylocaldum marinum
KEGG pathway mmai00627
Organism: Methylocaldum marinum (Prokaryotes > Bacteria > other Gammaproteobacteria > Methylocaldum)
The steps and any description are KEGG's general ones. This genome's genes are matched to them by orthology.
Class: Metabolism > Xenobiotics biodegradation and metabolism

Reactions:
- Benzoyl phosphate => Benzoate. Benzoyl phosphate + H2O <=> Benzoate + Orthophosphate (R01421, EC 3.6.1.7). Catalysed by acylphosphatase: sS8_1143.
- Phenol => 4-Hydroxybenzoate. 4-Hydroxybenzoate <=> Phenol + CO2 (R01238, EC 4.1.1.61). Catalysed by flavin prenyltransferase: sS8_2220.
- Gallate => 1,2,3-Trihydroxybenzene. Gallate <=> 1,2,3-Trihydroxybenzene + CO2 (R03247, EC 4.1.1.59). Catalysed by gallate decarboxylase subunit C: sS8_2507.
